Organism: Setaria italica
Source: MapMan bin assignment (PLAZA 5.0)

Genes assigned to this bin (1):
- Seita.1G262400

MapMan bin: Lipid metabolism > glycerolipid biosynthesis > diacylglycerol > phosphatidate phosphatase (LPP-beta)
Identifier: 5.2.2.2
Parent bin: Lipid metabolism > glycerolipid biosynthesis > diacylglycerol
